Protoheme biosynthesis in Methylophaga frappieri

Class: Porphyrin-containing compound metabolism. Proteins placed by automatic annotation (unreviewed entries).

Sub-pathway: protoheme from protoporphyrin-IX
Step 1 of 1: protoporphyrin ferrochelatase (EC 4.98.1.1); coproporphyrin ferrochelatase (EC 4.99.1.9). Genes: hemH (Q7C_1451, I1YI57)
  heme b + 2 H(+) = protoporphyrin IX + Fe(2+) [RHEA:22584]
  Fe-coproporphyrin III + 2 H(+) = coproporphyrin III + Fe(2+) [RHEA:49572]

Not placed at a step:
Other members. Genes: Q7C_1857 (I1YJA5)
